Organism: Dyella jiangningensis. Proteins placed by automatic annotation (unreviewed entries).

Sub-pathway: ppGpp from GDP
Step 1 of 1: guanosine-3',5'-bis(diphosphate) 3'-diphosphatase (EC 3.1.7.2). Genes: CA260_02725 (A0A328P8I9)
  guanosine 3',5'-bis(diphosphate) + H2O = GDP + diphosphate + H(+) [RHEA:14253]

Pathway: ppGpp biosynthesis (purine metabolism) in Dyella jiangningensis.
